Organism: Rattus norvegicus (translated from human by orthology)
Modification: phosphorylation
Evidence: text mining, prediction, high-throughput screens or automatic expansion of pathway diagrams; not curated as such by hand; the effect may be indirect

Proteins and sites reported downstream:
- Ager: Ser389 [Sparser]
- Cav1: Tyr14 [REACH, Sparser; PMID 27572515]
- Ctnnb1: Tyr142 [REACH; PMID 30592964]; Tyr654 [REACH; PMID 30592964]
- Irs1: Ser302 [REACH; PMID 28542588]
- Marcks: Ser46 [REACH, Sparser; PMID 27557632, 28603208]
- Msn: Thr558 [REACH; PMID 25947626]
- Src: Tyr419 [Sparser; PMID 27572515]

Upstream protein: LOC134483981